RNA polymerase - Candidatus Tenderia electrophaga
KEGG pathway tee03020
Organism: Candidatus Tenderia electrophaga (Prokaryotes > Bacteria > other Gammaproteobacteria > Tenderia)
The steps and any description are KEGG's general ones. This genome's genes are matched to them by orthology.
Class: Genetic Information Processing > Transcription

[Genes]
  rpoB (Tel_04010): DNA-directed RNA polymerase subunit beta [K03043; EC 2.7.7.6]
  Tel_04015: DNA-directed RNA polymerase subunit beta' [K03046; EC 2.7.7.6]
  Tel_04160: DNA-directed RNA polymerase subunit alpha [K03040; EC 2.7.7.6]
  Tel_00260: DNA-directed RNA polymerase subunit omega [K03060; EC 2.7.7.6]
